One subsystem of EMBL GEMs Pseudooceanicola flagellatus CGMCC 1 12644, a genome-scale metabolic model of Pseudooceanicola flagellatus CGMCC 1 12644: 12 reactions and 14 genes.
The model file names no subsystems; reactions are grouped by the subsystem or pathway that their identifiers have in BiGG, VMH, KEGG or MetaCyc, so a group may be only a fragment of its pathway.

1. Allantoate amidinohydrolase  reversible, EC 3.5.3.4
   Allantoate + H2O <=> (-)-Ureidoglycolate + Urea  (cytosol)

2. N-Formyl-L-glutamate amidohydrolase, EC 3.5.1.68
   H2O + N-Formyl-L-glutamate => Formate + L-Glutamate + 2 H+  (cytosol)
   Genes: WP_084354118.1

3. Histidinol-phosphate transaminase, EC 2.6.1.9
   L-Glutamate + 3-(Imidazol-4-yl)-2-oxopropyl phosphate => 2-Oxoglutarate + L-Histidinol phosphate  (cytosol)
   Genes: WP_084351905.1 or WP_084352131.1

4. Histidinol-phosphatase, EC 3.1.3.15
   H2O + L-Histidinol phosphate => L-Histidinol + Phosphate  (cytosol)
   Genes: WP_084354937.1

5. Histidinol dehydrogenase, EC 1.1.1.23
   H2O + L-Histidinol + 2 NAD+ => 3 H+ + L-Histidine + 2 NADH  (cytosol)
   Genes: WP_084353593.1 or WP_084354491.1

6. Phosphoribosylpyrophosphate synthetase, EC 2.7.6.1
   ATP + Alpha-D-Ribose 5-phosphate <=> AMP + H+ + 5-Phospho-alpha-D-ribose 1-diphosphate  (cytosol)
   Genes: WP_084351848.1

7. ATP phosphoribosyltransferase, EC 2.4.2.17
   ATP + 5-Phospho-alpha-D-ribose 1-diphosphate => Diphosphate + 1-(5-Phosphoribosyl)-ATP  (cytosol)
   Genes: WP_084353015.1

8. Phosphoribosyl-ATP pyrophosphatase, EC 3.6.1.31
   H2O + 1-(5-Phosphoribosyl)-ATP => H+ + Diphosphate + 1-(5-Phosphoribosyl)-AMP  (cytosol)
   Genes: WP_084350178.1 or WP_084353338.1

9. Phosphoribosyl-AMP cyclohydrolase, EC 3.5.4.19
   H2O + 1-(5-Phosphoribosyl)-AMP => 1-(5-Phosphoribosyl)-5-[(5-phosphoribosylamino)methylideneamino]imidazole-4-carboxamide  (cytosol)
   Genes: WP_084350178.1 or WP_084353338.1

10. 1-(5-phosphoribosyl)-5-[(5-phosphoribosylamino)methylideneamino)imidazole-4-carboxamide isomerase, EC 5.3.1.16
   1-(5-Phosphoribosyl)-5-[(5-phosphoribosylamino)methylideneamino]imidazole-4-carboxamide <=> 5-[(5-phospho-1-deoxyribulos-1-ylamino)methylideneamino]-1-(5-phosphoribosyl)imidazole-4-carboxamide  (cytosol)
   Genes: WP_084353387.1

11. Imidazole-glycerol-3-phosphate synthase, EC 4.1.3.-
   L-Glutamine + 5-[(5-phospho-1-deoxyribulos-1-ylamino)methylideneamino]-1-(5-phosphoribosyl)imidazole-4-carboxamide => 5-Amino-1-(5-Phospho-D-ribosyl)imidazole-4-carboxamide + D-erythro-1-(Imidazol-4-yl)glycerol 3-phosphate + L-Glutamate + H+  (cytosol)
   Genes: WP_084352527.1 or WP_084353385.1 or (WP_084352527.1 and WP_084353385.1)

12. Imidazoleglycerol-phosphate dehydratase, EC 4.2.1.19
   D-erythro-1-(Imidazol-4-yl)glycerol 3-phosphate => H2O + 3-(Imidazol-4-yl)-2-oxopropyl phosphate  (cytosol)
   Genes: WP_084352525.1

Subsystem: Histidine metabolism